# Phenylalanine metabolism - Trachypithecus francoisi (Francois's langur)
KEGG pathway tfn00360
Organism: Trachypithecus francoisi (Francois's langur) (Eukaryotes > Animals > Mammals > Primates)
Derived from the reference map by orthology, which does not show that the pathway is active here.
Class: Metabolism > Amino acid metabolism

## Reactions
  Phenylpyruvate <=> L-Phenylalanine. L-Phenylalanine + 2-Oxoglutarate <=> Phenylpyruvate + L-Glutamate (R00694, EC 2.6.1.1, 2.6.1.5). Catalysed by tyrosine aminotransferase: TAT (117088011); aspartate aminotransferase, cytoplasmic: GOT1 (117068718), GOT1L1 (117092261); aspartate aminotransferase, mitochondrial: 117062085, GOT2 (117087885).
  Phenylpyruvate => 2-Hydroxyphenylacetate. Phenylpyruvate + Oxygen <=> 2-Hydroxyphenylacetate + CO2 (R01372, EC 1.13.11.27). Catalysed by 4-hydroxyphenylpyruvate dioxygenase: HPD (117089264).
  Phenylacetaldehyde <=> Phenylacetic acid. Phenylacetaldehyde + NAD+ + H2O <=> Phenylacetic acid + NADH + H+ (R02536, EC 1.2.1.5). Catalysed by aldehyde dehydrogenase (NAD(P)+): ALDH3A1 (117070970), ALDH3B2 (117080549), ALDH3B1 (117080943).
  Phenylacetaldehyde <=> Phenylacetic acid. Phenylacetaldehyde + NADP+ + H2O <=> Phenylacetic acid + NADPH + H+ (R02537, EC 1.2.1.5). Catalysed by aldehyde dehydrogenase (NAD(P)+): ALDH3A1, ALDH3B2, ALDH3B1.
  Phenylpyruvate <=> 2-Hydroxy-3-phenylpropenoate (R01378, EC 5.3.2.1). Catalysed by phenylpyruvate tautomerase: 117079260, MIF (117096571).
  L-Phenylalanine => Phenylpyruvate. L-Phenylalanine + H2O + Oxygen <=> Phenylpyruvate + Ammonia + Hydrogen peroxide (R00689, EC 1.4.3.2). Catalysed by L-amino-acid oxidase: IL4I1 (117091607).
  L-Phenylalanine => Phenethylamine. L-Phenylalanine <=> Phenethylamine + CO2 (R00699, EC 4.1.1.28). Catalysed by aromatic-L-amino-acid/L-tryptophan decarboxylase: DDC (117073448).
  Phenethylamine <=> Phenylacetaldehyde. Phenethylamine + Oxygen + H2O <=> Phenylacetaldehyde + Ammonia + Hydrogen peroxide (R02613, EC 1.4.3.21, 1.4.3.4). Catalysed by monoamine oxidase: MAOA (117077302), MAOB (117077522); primary-amine oxidase: AOC3 (117066933), AOC2 (117066934).
  L-Phenylalanine => L-Tyrosine. Tetrahydrobiopterin + L-Phenylalanine + Oxygen <=> Dihydrobiopterin + L-Tyrosine + H2O (R01795, EC 1.14.16.1). Catalysed by phenylalanine-4-hydroxylase: PAH (117089527).

## Compounds on the reference map, across all species
Pyruvate; Acetyl-CoA; Succinate; L-Phenylalanine; L-Tyrosine; Acetaldehyde; Succinyl-CoA; Fumarate; Phenylpyruvate; trans-Cinnamate; Benzoyl-CoA; Phenylacetyl-CoA; 2-Hydroxy-2,4-pentadienoate; Phenylacetaldehyde; 4-Hydroxyphenylacetate; 3-(2-Hydroxyphenyl)propanoate; trans-2-Hydroxycinnamate; alpha-Oxo-benzeneacetic acid; 3-Oxoadipyl-CoA; D-Phenylalanine; 2-Phenylacetamide; 2-Hydroxy-3-phenylpropenoate; N-Acetyl-L-phenylalanine; 4-Hydroxy-2-oxopentanoate; 3-(2,3-Dihydroxyphenyl)propanoate; Phenylacetylglutamine; 2-Hydroxy-6-oxonona-2,4-diene-1,9-dioate; Phenethylamine; 3-Hydroxyphenylacetate; Phenylacetylglycine; Phenyllactate; Phenylpropanoate; 2-Hydroxyphenylacetate; Phenylethyl alcohol; 2,6-Dihydroxyphenylacetate; Phenylacetic acid; 3-(3-Hydroxyphenyl)propanoic acid; cis-3-(Carboxy-ethyl)-3,5-cyclo-hexadiene-1,2-diol; trans-3-Hydroxycinnamate; cis-3-(3-Carboxyethenyl)-3,5-cyclohexadiene-1,2-diol; trans-2,3-Dihydroxycinnamate; 2-Hydroxy-6-ketononatrienedioate; 5-Carboxy-2-pentenoyl-CoA; (3S)-3-Hydroxyadipyl-CoA; Phenylglyoxylyl-CoA; 3-Oxo-5,6-dehydrosuberyl-CoA; 3-Oxo-5,6-dehydrosuberyl-CoA semialdehyde; 2-Oxepin-2(3H)-ylideneacetyl-CoA; 2-(1,2-Epoxy-1,2-dihydrophenyl)acetyl-CoA; Polyporic acid; Ascocorynin

## Related pathways
  Glycolysis / Gluconeogenesis; Citrate cycle (TCA cycle); Tyrosine metabolism; Phenylalanine, tyrosine and tryptophan biosynthesis
